Oxidative phosphorylation in Grifola frondosa

Class: Energy metabolism. Proteins placed by automatic annotation (unreviewed entries).

Other members. Genes: A0H81_07285 (A0A1C7M890), A0H81_08286 (A0A1C7MA86), COX6 (A0H81_01306, A0A1C7MSF9)
